# Biotin metabolism - Candidatus Koribacter versatilis
KEGG pathway aba00780
Organism: Candidatus Koribacter versatilis (Prokaryotes > Bacteria > Acidobacteriota > Korobacter)
Genes are placed on KEGG's reference pathway by orthology. The organism may not use every step.
Class: Metabolism > Metabolism of cofactors and vitamins

Biotin (vitamin H or vitamin B7) is the essential cofactor of biotin-dependent carboxylases, such as pyruvate carboxylase and acetyl-CoA carboxylase. Mammals cannot synthesize biotin, while in bacteria, fungi, and plants it is synthesized from pimelate thioester through different pathways. In E. coli and many organisms, pimelate thioester is derived from malonyl-ACP. The pathway starts with the methylation to malonyl-ACP methyl ester, followed by the fatty acid chain elongation cycle to form pimeloyl-ACP methyl ester, which is then demethylated to form pimeloyl-ACP. Pimeloyl-ACP is converted to biotin through the final four steps in the biotin bicyclic ring assembly, which are conserved among biotin-producing organisms. In B. subtilis, biotin is derived from pimeloyl-ACP formed by oxidative cleavage of long-chain acyl-ACPs. Some bacteria synthesize biotin from pimeloyl-CoA derived from pimelate. Biotin is covalently attached to biotin-dependent carboxylase by biotin protein ligase, also known as holocarboxylase synthase in mammals, to form an active holocarboxylase. After degradation of the biotinylated carboxylase into biocytin, it is further degraded by biotinidase to release free biotin, which is recycled in holocarboxylase synthesis. Biotin is catabolized by beta-oxidation of the valeric acid side chain or oxidation of sulfur in the heterocyclic ring.

Pimeloyl-ACP biosynthesis, BioC-BioH pathway, malonyl-ACP => pimeloyl-ACP (module M00572, partly present)
1) Malonyl-[acyl-carrier protein] => Malonyl-[acp] methyl ester. Reaction R09543. No gene is listed for this step.
2) Malonyl-[acp] methyl ester => 3-Ketoglutaryl-[acp] methyl ester. Malonyl-[acp] methyl ester + Malonyl-[acyl-carrier protein] <=> 3-Ketoglutaryl-[acp] methyl ester + CO2 + Acyl-carrier protein (R10115, EC 2.3.1.179). Catalysed by 3-oxoacyl-[acyl-carrier-protein] synthase II: Acid345_4506, Acid345_2370.
3) 3-Ketoglutaryl-[acp] methyl ester => 3-Hydroxyglutaryl-[acp] methyl ester. 3-Ketoglutaryl-[acp] methyl ester + NADPH + H+ <=> 3-Hydroxyglutaryl-[acp] methyl ester + NADP+ (R10116, EC 1.1.1.100). Catalysed by 3-oxoacyl-[acyl-carrier protein] reductase: Acid345_0026, Acid345_0265, Acid345_1374, Acid345_0122.
4) 3-Hydroxyglutaryl-[acp] methyl ester => Enoylglutaryl-[acp] methyl ester. 3-Hydroxyglutaryl-[acp] methyl ester <=> Enoylglutaryl-[acp] methyl ester + H2O (R10117, EC 4.2.1.59). Catalysed by 3-hydroxyacyl-[acyl-carrier-protein] dehydratase: Acid345_0236.
5) Enoylglutaryl-[acp] methyl ester => Glutaryl-[acp] methyl ester. Enoylglutaryl-[acp] methyl ester + NADPH + H+ <=> Glutaryl-[acp] methyl ester + NADP+ (R10118, EC 1.3.1.10). Catalysed by enoyl-[acyl-carrier protein] reductase I: Acid345_3279.
6) Glutaryl-[acp] methyl ester => 3-Ketopimeloyl-[acp] methyl ester. Glutaryl-[acp] methyl ester + Malonyl-[acyl-carrier protein] <=> 3-Ketopimeloyl-[acp] methyl ester + CO2 + Acyl-carrier protein (R10119, EC 2.3.1.179). Catalysed by 3-oxoacyl-[acyl-carrier-protein] synthase II: Acid345_4506, Acid345_2370.
7) 3-Ketopimeloyl-[acp] methyl ester => 3-Hydroxypimeloyl-[acp] methyl ester. 3-Ketopimeloyl-[acp] methyl ester + NADPH + H+ <=> 3-Hydroxypimeloyl-[acp] methyl ester + NADP+ (R10120, EC 1.1.1.100). Catalysed by 3-oxoacyl-[acyl-carrier protein] reductase: Acid345_0026, Acid345_0265, Acid345_1374, Acid345_0122.
8) 3-Hydroxypimeloyl-[acp] methyl ester => Enoylpimeloyl-[acp] methyl ester. 3-Hydroxypimeloyl-[acp] methyl ester <=> Enoylpimeloyl-[acp] methyl ester + H2O (R10121, EC 4.2.1.59). Catalysed by 3-hydroxyacyl-[acyl-carrier-protein] dehydratase: Acid345_0236.
9) Enoylpimeloyl-[acp] methyl ester => Pimeloyl-[acyl-carrier protein] methyl ester. Enoylpimeloyl-[acp] methyl ester + NADPH + H+ <=> Pimeloyl-[acyl-carrier protein] methyl ester + NADP+ (R10122, EC 1.3.1.10). Catalysed by enoyl-[acyl-carrier protein] reductase I: Acid345_3279.
10) Pimeloyl-[acyl-carrier protein] methyl ester => Pimeloyl-[acyl-carrier protein]. Reaction R09725. No gene is listed for this step.

Further reactions
* Biotin => Biotinyl-5'-AMP. ATP + Biotin <=> Diphosphate + Biotinyl-5'-AMP (R01074, EC 6.3.4.15). Catalysed by BirA family transcriptional regulator, biotin operon repressor / biotin---[acetyl-CoA-carboxylase] ligase: Acid345_0135.
* Biotinyl-5'-AMP => Holo-[carboxylase]. Biotinyl-5'-AMP + Apo-[carboxylase] <=> AMP + Holo-[carboxylase] (R05145, EC 6.3.4.15). Catalysed by BirA family transcriptional regulator, biotin operon repressor / biotin---[acetyl-CoA-carboxylase] ligase: Acid345_0135.
